One subsystem of EMBL GEMs Verrucosispora maris AB 18 032, a genome-scale metabolic model of Verrucosispora maris AB 18 032: 3 reactions and 4 genes.
The model file names no subsystems; reactions are grouped by the subsystem or pathway that their identifiers have in BiGG, VMH, KEGG or MetaCyc, so a group may be only a fragment of its pathway.

1. D Fructose 1 phosphate D glyceraldehyde 3 phosphate lyase, EC 4.1.2.13
   D-Fructose 1-phosphate <=> Dihydroxyacetone phosphate + D-Glyceraldehyde  (cytosol)

2. Mannose 1 phosphate guanylyltransferase, EC 2.7.7.13
   GTP + H+ + D-Mannose 1-phosphate => GDP-D-mannose + Diphosphate  (cytosol)
   Genes: WP_043726079.1 or WP_081476183.1

3. D sorbitol dehydrogenase  D fructose producing, EC 1.1.1.15
   NAD+ + D-Sorbitol => D-Fructose + H+ + NADH  (cytosol)
   Genes: WP_013733653.1 or WP_013734072.1

Subsystem: Fructose and mannose metabolism